Steroid degradation - Alloactinosynnema sp. L-07
KEGG pathway alo00984
Organism: Alloactinosynnema sp. L-07 (Prokaryotes > Bacteria > Actinomycetota > Alloactinosynnema)
The steps and any description are KEGG's general ones. This genome's genes are matched to them by orthology.
Class: Metabolism > Xenobiotics biodegradation and metabolism

[Reactions]
- Cholesterol => Cholest-4-en-3-one. Cholesterol + Oxygen <=> Cholest-4-en-3-one + Hydrogen peroxide (R01459, EC 1.1.3.6). Catalysed by cholesterol oxidase: CRK56571, CRK59940.
- Cholest-4-en-3-one => Delta4-Dafachronic acid. Cholest-4-en-3-one + 6 Reduced ferredoxin + 6 H+ + 3 Oxygen <=> Delta4-Dafachronic acid + 6 Oxidized ferredoxin + 4 H2O (R11357, EC 1.14.15.29). Catalysed by cholest-4-en-3-one 26-monooxygenase: CRK59579.
- Androstenedione => Androsta-1,4-diene-3,17-dione. Androstenedione + Acceptor <=> Androsta-1,4-diene-3,17-dione + Reduced acceptor (R09884, EC 1.3.99.4). Catalysed by 3-oxosteroid 1-dehydrogenase: CRK57818, CRK59603.
- Androsta-1,4-diene-3,17-dione => 9alpha-Hydroxyandrosta-1,4-diene-3,17-dione. Androsta-1,4-diene-3,17-dione + 2 Reduced ferredoxin + 2 H+ + Oxygen <=> 9alpha-Hydroxyandrosta-1,4-diene-3,17-dione + 2 Oxidized ferredoxin + H2O (R09860, EC 1.14.15.30). Catalysed by 3-ketosteroid 9alpha-monooxygenase subunit A: CRK57807, CRK59604; 3-ketosteroid 9alpha-monooxygenase subunit B: CRK57817, CRK59606.
- 3-Hydroxy-9,10-secoandrosta-1,3,5(10)-triene-9,17-dione => 3,4-Dihydroxy-9,10-secoandrosta-1,3,5(10)-triene-9,17-dione. 3-Hydroxy-9,10-secoandrosta-1,3,5(10)-triene-9,17-dione + Reduced FMN + Oxygen <=> 3,4-Dihydroxy-9,10-secoandrosta-1,3,5(10)-triene-9,17-dione + FMN + H2O (R09819, EC 1.14.14.12). Catalysed by 3-hydroxy-9,10-secoandrosta-1,3,5(10)-triene-9,17-dione monooxygenase: CRK57806, CRK57813, CRK59457, CRK59594.
- 3,4-Dihydroxy-9,10-secoandrosta-1,3,5(10)-triene-9,17-dione => 3-Hydroxy-5,9,17-trioxo-4,5:9,10-disecoandrosta-1(10),2-dien-4-oate. 3,4-Dihydroxy-9,10-secoandrosta-1,3,5(10)-triene-9,17-dione + Oxygen <=> 3-Hydroxy-5,9,17-trioxo-4,5:9,10-disecoandrosta-1(10),2-dien-4-oate (R04597, EC 1.13.11.25). Catalysed by 3,4-dihydroxy-9,10-secoandrosta-1,3,5(10)-triene-9,17-dione 4,5-dioxygenase: CRK57812, CRK59592.
- 3-Hydroxy-5,9,17-trioxo-4,5:9,10-disecoandrosta-1(10),2-dien-4-oate => 3-[(3aS,4S,7aS)-7a-Methyl-1,5-dioxo-octahydro-1H-inden-4-yl]propanoate. 3-Hydroxy-5,9,17-trioxo-4,5:9,10-disecoandrosta-1(10),2-dien-4-oate + H2O <=> 3-[(3aS,4S,7aS)-7a-Methyl-1,5-dioxo-octahydro-1H-inden-4-yl]propanoate + (2Z,4Z)-2-Hydroxyhexa-2,4-dienoate (R09883, EC 3.7.1.17). Catalysed by 4,5:9,10-diseco-3-hydroxy-5,9,17-trioxoandrosta-1(10),2-diene-4-oate hydrolase: CRK59593.
- 3-[(3aS,4S,7aS)-7a-Methyl-1,5-dioxo-octahydro-1H-inden-4-yl]propanoate => 3-[(3aS,4S,7aS)-7a-Methyl-1,5-dioxo-octahydro-1H-inden-4-yl]propanoyl-CoA. ATP + 3-[(3aS,4S,7aS)-7a-Methyl-1,5-dioxo-octahydro-1H-inden-4-yl]propanoate + CoA <=> AMP + Diphosphate + 3-[(3aS,4S,7aS)-7a-Methyl-1,5-dioxo-octahydro-1H-inden-4-yl]propanoyl-CoA (R10769, EC 6.2.1.41). Catalysed by HIP---CoA ligase: CRK57775.
- 3-[(3aS,4S,7aS)-7a-Methyl-1,5-dioxo-octahydro-1H-inden-4-yl]propanoyl-CoA <=> 3-[(3aS,4S,5R,7aS)-5-Hydroxy-7a-methyl-1-oxooctahydro-1H-inden-4-yl]propanoyl-CoA (R13475, EC 1.1.-.-). Catalysed by hydroxylacyl dehydrogenase: CRK57773.
- 3-[(3aS,4S,5R,7aS)-5-Hydroxy-7a-methyl-1-oxooctahydro-1H-inden-4-yl]propanoyl-CoA => (2E)-3-[(3aS,4S,5R,7aS)-5-Hydroxy-7a-methyl-1-oxooctahydro-1H-inden-4-yl]prop-2-enoyl-CoA. 3-[(3aS,4S,5R,7aS)-5-Hydroxy-7a-methyl-1-oxooctahydro-1H-inden-4-yl]propanoyl-CoA + Acceptor <=> (2E)-3-[(3aS,4S,5R,7aS)-5-Hydroxy-7a-methyl-1-oxooctahydro-1H-inden-4-yl]prop-2-enoyl-CoA + Reduced acceptor (R13476, EC 1.3.99.-). Catalysed by 5OH-HIP-CoA dehydrogenase: CRK57778.
- 3-[(3aS,4S,5R,7aS)-5-Hydroxy-7a-methyl-1-oxooctahydro-1H-inden-4-yl]-3-hydroxypropanoyl-CoA <=> 3-[(3aS,4S,5R,7aS)-5-Hydroxy-7a-methyl-1-oxooctahydro-1H-inden-4-yl]-3-oxopropanoyl-CoA (R13478). Catalysed by 3-hydroxyl acyl-CoA dehydrogenase: CRK57764.
- 3-[(3aS,4S,5R,7aS)-5-Hydroxy-7a-methyl-1-oxooctahydro-1H-inden-4-yl]-3-oxopropanoyl-CoA => Acetyl-CoA + (3aS,4S,5R,7aS)-5-Hydroxy-7a-methyl-1-oxooctahydro-1H-indene-4-carboxyl-CoA. 3-[(3aS,4S,5R,7aS)-5-Hydroxy-7a-methyl-1-oxooctahydro-1H-inden-4-yl]-3-oxopropanoyl-CoA + CoA <=> (3aS,4S,5R,7aS)-5-Hydroxy-7a-methyl-1-oxooctahydro-1H-indene-4-carboxyl-CoA + Acetyl-CoA (R13479, EC 2.3.1.16). Catalysed by acetyl-CoA acyltransferase: CRK55865, CRK56511.
- (3aS,4S,5R,7aS)-5-Hydroxy-7a-methyl-1-oxooctahydro-1H-indene-4-carboxyl-CoA <=> (7aS)-7a-Methyl-1,5-dioxo-2,3,5,6,7,7a-hexahydro-1H-indene-4-carboxyl-CoA (R13480). Catalysed by hydroxylacyl dehydrogenase: CRK57773; acyl-CoA dehydrogenase: CRK57769.
- (7aS)-7a-Methyl-1,5-dioxo-2,3,5,6,7,7a-hexahydro-1H-indene-4-carboxyl-CoA => (3R)-2-(2-carboxyethyl)-3-methyl-6-oxocyclohex-1-ene-1-carboxyl-CoA. (7aS)-7a-Methyl-1,5-dioxo-2,3,5,6,7,7a-hexahydro-1H-indene-4-carboxyl-CoA + H2O <=> (3R)-2-(2-carboxyethyl)-3-methyl-6-oxocyclohex-1-ene-1-carboxyl-CoA (R13481, EC 4.1.-.-). Catalysed by HIEC-CoA hydrolase: CRK57766.
- (3R)-2-(2-carboxyethyl)-3-methyl-6-oxocyclohex-1-ene-1-carboxyl-CoA => 9-Carboxy-6-methyl-3,7-dioxononanoyl-CoA. (3R)-2-(2-carboxyethyl)-3-methyl-6-oxocyclohex-1-ene-1-carboxyl-CoA + H2O <=> 9-Carboxy-6-methyl-3,7-dioxononanoyl-CoA (R13482, EC 4.1.-.-). Catalysed by COCHEA-CoA hydrolase alpha subunit: CRK57767; COCHEA-CoA hydrolase beta subunit: CRK57768.
- 9-Carboxy-6-methyl-3,7-dioxononanoyl-CoA => Acetyl-CoA + 7-Carboxy-4-methyl-5-oxoheptanoyl-CoA. 9-Carboxy-6-methyl-3,7-dioxononanoyl-CoA + CoA <=> 7-Carboxy-4-methyl-5-oxoheptanoyl-CoA + Acetyl-CoA (R13483, EC 2.3.1.16). Catalysed by acetyl-CoA acyltransferase: CRK55865, CRK56511.
- (2E)-7-Carboxy-4-methyl-5-oxohept-2-enoyl-CoA => 7-Carboxy-3-hydroxy-4-methyl-5-oxoheptanoyl-CoA. (2E)-7-Carboxy-4-methyl-5-oxohept-2-enoyl-CoA + H2O <=> 7-Carboxy-3-hydroxy-4-methyl-5-oxoheptanoyl-CoA (R13485, EC 4.2.1.-). Catalysed by enoyl-CoA hydratase: CRK57776.
- Delta4-Dafachronic acid => (25S)-3-Oxocholest-4-en-26-oyl-CoA. ATP + Delta4-Dafachronic acid + CoA <=> AMP + Diphosphate + (25S)-3-Oxocholest-4-en-26-oyl-CoA (R10770, EC 6.2.1.42). Catalysed by 3-oxocholest-4-en-26-oate---CoA ligase: CRK59571.
- (25S)-3-Oxocholest-4-en-26-oyl-CoA => 3-Oxocholest-4,24-dien-26-oyl-CoA. (25S)-3-Oxocholest-4-en-26-oyl-CoA + Acceptor <=> 3-Oxocholest-4,24-dien-26-oyl-CoA + Reduced acceptor (R13463, EC 1.3.99.-). Catalysed by 3-oxocholest-4-en-26-oyl-CoA dehydrogenase beta subunit: CRK57201.
- (25R)-3-Oxocholest-4-en-26-oate => (25R)-3-Oxocholest-4-en-26-oyl-CoA. (25R)-3-Oxocholest-4-en-26-oate + ATP + CoA <=> (25R)-3-Oxocholest-4-en-26-oyl-CoA + AMP + Diphosphate (R13461, EC 6.2.1.42). Catalysed by 3-oxocholest-4-en-26-oate---CoA ligase: CRK59571.
- (25R)-3-Oxocholest-4-en-26-oyl-CoA <=> (25S)-3-Oxocholest-4-en-26-oyl-CoA (R13462, EC 5.1.99.4). Catalysed by alpha-methylacyl-CoA racemase: CRK58354.
- 5alpha-Androstane-3,17-dione => Androstenedione. 5alpha-Androstane-3,17-dione + Acceptor <=> Androstenedione + Reduced acceptor (R01834, EC 1.3.99.5). Catalysed by 3-oxo-5alpha-steroid 4-dehydrogenase: CRK59602.
- 5-Androstene-3,17-dione <=> Androstenedione (R09955, EC 5.3.3.1). Catalysed by steroid Delta-isomerase: CRK62153.
- 3,24-Dioxocholest-4-en-26-oyl-CoA => Propanoyl-CoA + 3-Oxochol-4-en-24-oyl-CoA. 3,24-Dioxocholest-4-en-26-oyl-CoA + CoA <=> 3-Oxochol-4-en-24-oyl-CoA + Propanoyl-CoA (R13467, EC 2.3.1.16). Catalysed by acetyl-CoA acyltransferase: CRK55865, CRK56511.
- 3-Oxochol-4-en-24-oyl-CoA => 3-Oxochol-4,22-dien-24-oyl-CoA. 3-Oxochol-4-en-24-oyl-CoA + Acceptor <=> 3-Oxochol-4,22-dien-24-oyl-CoA + Reduced acceptor (R13468, EC 1.3.99.-). Catalysed by 3-oxochol-4-en-24-oyl-CoA dehydrogenase: CRK59609.
- 3,22-Dioxochol-4-en-24-oyl-CoA => Acetyl-CoA + 3-Oxopregnene-20-carboxyl-CoA. 3,22-Dioxochol-4-en-24-oyl-CoA + CoA <=> 3-Oxopregnene-20-carboxyl-CoA + Acetyl-CoA (R13471, EC 2.3.1.16). Catalysed by acetyl-CoA acyltransferase: CRK55865, CRK56511.
- 3-Oxo-4,17-pregnadiene-20-carboxyl-CoA => 17-Hydroxy-3-oxo-4-pregnene-20-carboxyl-CoA. 3-Oxo-4,17-pregnadiene-20-carboxyl-CoA + H2O <=> 17-Hydroxy-3-oxo-4-pregnene-20-carboxyl-CoA (R13473, EC 4.2.1.-). Catalysed by 3-oxo-4,17-pregnadiene-20-carboxyl-CoA hydratase alpha subunit: CRK57202; 3-oxo-4,17-pregnadiene-20-carboxyl-CoA hydratase beta subunit: CRK57200.
- 17-Hydroxy-3-oxo-4-pregnene-20-carboxyl-CoA => Propanoyl-CoA + Androstenedione. 17-Hydroxy-3-oxo-4-pregnene-20-carboxyl-CoA <=> Androstenedione + Propanoyl-CoA (R13474, EC 4.1.3.-). Catalysed by 17-hydroxy-3-oxo-4-pregnene-20-carboxyl-CoA lyase: CRK57199.
